Organism: Legionella pneumophila sub pneumophila Philadelphia 1, genome GCF_000008485.1 (Gammaproteobacteria); 3 of 7 orthologous groups of one pathway present.

- PncA, Ureidoacrylate amidohydrolase (COG1335; EC 3.5.1.110): LPG_RS01365 (WP_015444893.1, 206 aa), LPG_RS04490 (WP_010946639.1, 181 aa)
  (1) (Z)-3-ureidoacrylate + H2O + H(+) = (Z)-3-aminoacrylate + NH4(+) + CO2. (2) (Z)-2-methylureidoacrylate + H2O + H(+) = (Z)-2-methylaminoacrylate + NH4(+) + CO2
- RidA, Enamine deaminase RidA (COG0251; EC 3.5.99.10): LPG_RS10075 (WP_010947724.1, 128 aa)
  (1) 2-iminobutanoate + H2O = 2-oxobutanoate + NH4(+). (2) 2-iminopropanoate + H2O = pyruvate + NH4(+)
- YdfG, 3-hydroxy acid dehydrogenase (COG4221; 1.1.1.298;EC 1.1.1.381): LPG_RS01440 (WP_015444884.1, 257 aa), LPG_RS10980 (WP_010947895.1, 3780 aa)
  3-hydroxypropanoate + NADP(+) = 3-oxopropanoate + NADPH + H(+); L-allo-threonine + NADP(+) = aminoacetone + CO2 + NADPH
Not found in this genome: SsuD (COG2141), NfnB (COG0778), RutF (COG1853), UraA (COG2233)

Pathway or system: Pyrimidine degradation.
